Organism: Chitinophaga flava. Proteins placed by automatic annotation (unreviewed entries).

Sub-pathway: protein N(6)-(lipoyl)lysine from octanoyl-[acyl-carrier-protein]
Step 1 of 2: lipoyl(octanoyl) transferase (EC 2.3.1.181). Genes: lipB (DF182_19105, A0A365XRC0)
  octanoyl-[ACP] + L-lysyl-[protein] = N(6)-octanoyl-L-lysyl-[protein] + holo-[ACP] + H(+) [RHEA:17665]
Step 2 of 2: lipoyl synthase (EC 2.8.1.8). Genes: lipA (DF182_06640, A0A365Y0X3)
  [[Fe-S] cluster scaffold protein carrying a second [4Fe-4S](2+) cluster] + N(6)-octanoyl-L-lysyl-[protein] + 2 oxidized [2Fe-2S]-[ferredoxin] + 2 S-adenosyl-L-methionine + 4 H(+) = [[Fe-S] cluster scaffold protein] + N(6)-[(R)-dihydrolipoyl]-L-lysyl-[protein] + 4 Fe(3+) + 2 hydrogen sulfide + 2 5'-deoxyadenosine + 2 L-methionine + 2 reduced [2Fe-2S]-[ferredoxin] [RHEA:16585]

Pathway: protein lipoylation via endogenous pathway (protein modification) in Chitinophaga flava.
